Organism: Davidia involucrata
Source: MapMan bin assignment (PLAZA 5.0)

Genes assigned to this bin (1):
- Dinv39124

MapMan bin: Carbohydrate metabolism > fermentation > lactic acid fermentation > L-lactate dehydrogenase
Identifier: 3.11.2.1
Parent bin: Carbohydrate metabolism > fermentation > lactic acid fermentation
